Organism: Vibrio proteolyticus NBRC 13287. Proteins placed by automatic annotation (unreviewed entries).

Sub-pathway: 7,8-dihydroneopterin triphosphate from GTP
Step 1 of 1: GTP cyclohydrolase I (EC 3.5.4.16). Genes: folE (VPR01S_07_02090, U3A149)
  GTP + H2O = 7,8-dihydroneopterin 3'-triphosphate + formate + H(+) [RHEA:17473]

Pathway: 7,8-dihydroneopterin triphosphate biosynthesis (cofactor biosynthesis) in Vibrio proteolyticus NBRC 13287.
